# Protein export - Pusillibacter faecalis
KEGG pathway pfaa03060
Organism: Pusillibacter faecalis (Prokaryotes > Bacteria > Clostridia > Pusillibacter)
Genes are placed on KEGG's reference pathway by orthology. The organism may not use every step.
Class: Genetic Information Processing > Folding, sorting and degradation

[Genes]
  MM59RIKEN_09570: preprotein translocase subunit SecY [K03076]
  MM59RIKEN_24480: hypothetical protein [K03073]
  MM59RIKEN_09450: hypothetical protein [K03075]
  yajC (MM59RIKEN_31700): preprotein translocase subunit YajC [K03210]
  MM59RIKEN_14570: hypothetical protein [K03217]
  secA (MM59RIKEN_09280): protein translocase subunit SecA [K03070; EC 7.4.2.8]
  MM59RIKEN_24850: signal recognition particle protein [K03106; EC 3.6.5.4]
  MM59RIKEN_01670: signal recognition particle-docking protein FtsY [K03110]
  sip3 (MM59RIKEN_28660): signal peptidase I [K03100; EC 3.4.21.89]
  MM59RIKEN_28670: signal peptidase I [K03100; EC 3.4.21.89]
  lspA_1 (MM59RIKEN_14880): lipoprotein signal peptidase [K03101; EC 3.4.23.36]
  lspA_2 (MM59RIKEN_21590): lipoprotein signal peptidase [K03101; EC 3.4.23.36]
